Pathway: Flagellar assembly - Komagataeibacter saccharivorans
KEGG pathway ksc02040
Organism: Komagataeibacter saccharivorans (Prokaryotes > Bacteria > Alphaproteobacteria > Komagataeibacter)
Derived from the reference map by orthology, which does not show that the pathway is active here.
Class: Cellular Processes > Cell motility

Genes:
yiaD (CD178_00819): putative lipoprotein YiaD precursor [K02557]
rpoD (CD178_01893): RNA polymerase primary sigma factor [K03086]
